Organism: Lentimicrobium saccharophilum. Proteins placed by automatic annotation (unreviewed entries).

Sub-pathway: D-glyceraldehyde 3-phosphate and glycerone phosphate from D-glucose
Step 2 of 4: glucose-6-phosphate isomerase (EC 5.3.1.9). Genes: pgi (TBC1_11308, A0A0S7C090)
  alpha-D-glucose 6-phosphate = beta-D-fructose 6-phosphate [RHEA:11816]
Step 3 of 4: diphosphate--fructose-6-phosphate 1-phosphotransferase (EC 2.7.1.90). Genes: TBC1_11297 (A0A0S7BZR9)
  beta-D-fructose 6-phosphate + diphosphate = beta-D-fructose 1,6-bisphosphate + phosphate + H(+) [RHEA:13613]
Step 3 of 4: 6-phosphofructokinase (EC 2.7.1.11). Genes: pfkA (TBC1_12130, A0A0S7C5C2)
  beta-D-fructose 6-phosphate + ATP = beta-D-fructose 1,6-bisphosphate + ADP + H(+) [RHEA:16109]
Step 4 of 4: fructose-bisphosphate aldolase (EC 4.1.2.13). Genes: TBC1_11238 (A0A0S7BPJ5)
  beta-D-fructose 1,6-bisphosphate = D-glyceraldehyde 3-phosphate + dihydroxyacetone phosphate [RHEA:14729]

Sub-pathway: D-glyceraldehyde 3-phosphate from glycerone phosphate
Step 1 of 1: triose-phosphate isomerase (EC 5.3.1.1). Genes: tpiA (TBC1_11692, A0A0S7BY45)
  D-glyceraldehyde 3-phosphate = dihydroxyacetone phosphate [RHEA:18585]

Sub-pathway: pyruvate from D-glyceraldehyde 3-phosphate
Step 2 of 5: phosphoglycerate kinase (EC 2.7.2.3). Genes: pgk (TBC1_11428, A0A0S7BUJ7)
  (2R)-3-phosphoglycerate + ATP = (2R)-3-phospho-glyceroyl phosphate + ADP [RHEA:14801]
Step 3 of 5: phosphoglycerate mutase (2,3-diphosphoglycerate-dependent) (EC 5.4.2.11); phosphoglycerate mutase (2,3-diphosphoglycerate-independent) (EC 5.4.2.12). Genes: gpmA (TBC1_111575, A0A0S7C026)
  (2R)-2-phosphoglycerate = (2R)-3-phosphoglycerate [RHEA:15901]
Step 4 of 5: phosphopyruvate hydratase (EC 4.2.1.11). Genes: eno (TBC1_111387, A0A0S7BR11)
  (2R)-2-phosphoglycerate = phosphoenolpyruvate + H2O [RHEA:10164]
Step 5 of 5: pyruvate kinase (EC 2.7.1.40). Genes: TBC1_1154 (A0A0S7BTS2)
  pyruvate + ATP = phosphoenolpyruvate + ADP + H(+) [RHEA:18157]

Pathway: glycolysis (carbohydrate degradation) in Lentimicrobium saccharophilum.
